Organism: Marchantia polymorpha
Source: MapMan bin assignment (MapMan store resource 538)

HAT histone acetyltransferase module (5):
mapoly0009s0091, mapoly0029s0028, mapoly0043s0055, mapoly0074s0018, mapoly0187s0003

DUB histone deubiquitinating module (3):
mapoly0005s0063, mapoly0008s0254, mapoly0053s0037

SPT recruitment module (7):
mapoly0010s0094, mapoly0010s0177, mapoly0033s0143, mapoly0048s0004, mapoly0055s0059, mapoly0066s0092, mapoly0086s0009

Component CHR5 (1):
mapoly0005s0060

MapMan bin: RNA biosynthesis > RNA polymerase II-dependent transcription > transcription co-activation > SAGA complex
Identifier: 15.3.4.3
Parent bin: RNA biosynthesis > RNA polymerase II-dependent transcription > transcription co-activation
Child terms with annotated genes: RNA biosynthesis > RNA polymerase II-dependent transcription > transcription co-activation > SAGA complex > HAT histone acetyltransferase module (5); RNA biosynthesis > RNA polymerase II-dependent transcription > transcription co-activation > SAGA complex > DUB histone deubiquitinating module (3); RNA biosynthesis > RNA polymerase II-dependent transcription > transcription co-activation > SAGA complex > SPT recruitment module (7); RNA biosynthesis > RNA polymerase II-dependent transcription > transcription co-activation > SAGA complex > component CHR5 (1)
